A KEGG organism pathway
Organism: Arvicanthis niloticus (African grass rat) (Eukaryotes > Animals > Mammals > Rodents)
Projected from a reference pathway through KEGG orthologs, so not all of it need apply to this organism.

## Genes
* Dntt (117722012): DNA nucleotidylexotransferase isoform X1 [K00977; EC 2.7.7.31]
* 117701559: ADP-ribosyl cyclase/cyclic ADP-ribose hydrolase 1 [K01242; EC 3.2.2.6, 2.4.99.20]
* Cd38 (117712457): ADP-ribosyl cyclase/cyclic ADP-ribose hydrolase 1 [K01242; EC 3.2.2.6, 2.4.99.20]
* 117701816: neprilysin [K01389; EC 3.4.24.11]
* Mme (117707711): LOW QUALITY PROTEIN: neprilysin [K01389; EC 3.4.24.11]
* Tnf (117724681): tumor necrosis factor isoform X1 [K03156]
* Cd55 (117716413): complement decay-accelerating factor isoform X1 [K04006]
* 117716414: LOW QUALITY PROTEIN: complement decay-accelerating factor, GPI-anchored-like [K04006]
* 117716415: complement decay-accelerating factor, GPI-anchored-like [K04006]
* Cd59 (117704558): CD59 glycoprotein [K04008]
* Cr2 (117716040): LOW QUALITY PROTEIN: complement receptor type 2-like [K04012]
* Il1a (117704255): interleukin-1 alpha [K04383]
* Il1r1 (117722628): interleukin-1 receptor type 1 [K04386]
* Il1r2 (117722520): interleukin-1 receptor type 2 [K04387]
* Cd14 (117719855): monocyte differentiation antigen CD14 [K04391]
* Il1b (117704054): interleukin-1 beta isoform X1 [K04519]
* 117710315: interleukin 3 [K04736]
* 117716491: interleukin-3 receptor subunit alpha-like [K04737]
* Il6r (117707604): interleukin-6 receptor subunit alpha [K05055]
* Il11ra (117708311): interleukin 11 receptor alpha [K05056]
* Csf3r (117709275): granulocyte colony-stimulating factor receptor isoform X1 [K05061]
* 117699159: granulocyte-macrophage colony-stimulating factor receptor subunit alpha-like isoform X1 [K05066]
* Il5ra (117715577): interleukin-5 receptor subunit alpha isoform X1 [K05067]
* Il2ra (117714153): interleukin-2 receptor subunit alpha [K05068]
* Il4r (117721253): interleukin-4 receptor subunit alpha isoform X1 [K05071]
* Il7r (117724027): interleukin-7 receptor subunit alpha [K05072]
* Il9r (117711744): interleukin-9 receptor isoform X1 [K05073]
* Epor (117713472): erythropoietin receptor [K05079]
* Csf1r (117720183): macrophage colony-stimulating factor 1 receptor [K05090; EC 2.7.10.1]
* 117700528: LOW QUALITY PROTEIN: mast/stem cell growth factor receptor Kit-like [K05091; EC 2.7.10.1]
* Kit (117713018): mast/stem cell growth factor receptor Kit isoform X1 [K05091; EC 2.7.10.1]
* Flt3 (117697747): receptor-type tyrosine-protein kinase FLT3 [K05092; EC 2.7.10.1]
* Flt3 (143437443): receptor-type tyrosine-protein kinase FLT3 [K05092; EC 2.7.10.1]
* Il6 (117720807): interleukin-6 [K05405]
* Csf3 (117711638): granulocyte colony-stimulating factor [K05423]
* Csf2 (117711918): granulocyte-macrophage colony-stimulating factor [K05427]
* Il5 (117709822): interleukin-5 [K05428]
* Il4 (117710319): interleukin-4 [K05430]
* Il7 (117719170): interleukin-7 isoform X1 [K05431]
* Epo (117698316): erythropoietin isoform X1 [K05437]
* Epo (143437479): erythropoietin [K05437]
* Csf1 (117706885): macrophage colony-stimulating factor 1 isoform X1 [K05453]
* Flt3lg (117711914): fms-related tyrosine kinase 3 ligand isoform X1 [K05454]
* Kitlg (117696325): kit ligand isoform X1 [K05461]
* Kitlg (143436133): KIT ligand [K05461]
* Cd44 (117702830): CD44 antigen isoform X1 [K06256]
* Cd36 (117720312): platelet glycoprotein 4 [K06259]
* Gp5 (117717709): platelet glycoprotein V [K06260]
* 117702267: platelet glycoprotein Ib alpha chain-like [K06261]
* Gp1ba (117711502): platelet glycoprotein Ib alpha chain [K06261]
* Gp1bb (117717702): platelet glycoprotein Ib beta chain [K06262]
* Gp9 (117715801): platelet glycoprotein IX [K06263]
* 117707124: antigen-presenting glycoprotein CD1d-like isoform X1 [K06448]
* 117707261: antigen-presenting glycoprotein CD1d isoform X1 [K06448]
* 117707352: antigen-presenting glycoprotein CD1d-like [K06448]
* Cd2 (117707669): T-cell surface antigen CD2 [K06449]
* Cd3d (117699353): T-cell surface glycoprotein CD3 delta chain [K06450]
* Cd3d (143439107): T-cell surface glycoprotein CD3 delta chain [K06450]
* Cd3e (117699427): T-cell surface glycoprotein CD3 epsilon chain [K06451]
* Cd3e (143439108): T-cell surface glycoprotein CD3 epsilon chain [K06451]
* Cd3g (117699390): T-cell surface glycoprotein CD3 gamma chain [K06452]
* Cd4 (117715411): T-cell surface glycoprotein CD4 [K06454]
* Cd5 (117720350): T-cell surface glycoprotein CD5 isoform X1 [K06455]
* Cd7 (117711306): T-cell antigen CD7 [K06457]
* Cd8a (117715602): T-cell surface glycoprotein CD8 alpha chain [K06458]
* Cd8b (117715567): T-cell surface glycoprotein CD8 beta chain [K06459]
* Cd9 (117715807): CD9 antigen [K06460]
* Itgam (117712470): integrin alpha-M isoform X1 [K06461]
* Cd19 (117722002): B-lymphocyte antigen CD19 isoform X1 [K06465]
* Ms4a1 (117720099): B-lymphocyte antigen CD20 isoform X1 [K06466]
* Cd22 (117719316): B-cell receptor CD22 [K06467]
* Fcer2 (117698141): low affinity immunoglobulin epsilon Fc receptor isoform X1 [K06468]
* Fcer2 (143438159): low affinity immunoglobulin epsilon Fc receptor isoform X1 [K06468]
* Cd24 (117724940): signal transducer CD24 [K06469]
* 117719720: myeloid cell surface antigen CD33-like isoform X1 [K06473]
* 117724513: myeloid cell surface antigen CD33-like [K06473]
* Cd34 (117716624): hematopoietic progenitor cell antigen CD34 isoform X1 [K06474]
* Cd37 (117703226): leukocyte antigen CD37 isoform X1 [K06475]
* Itga2b (117709947): integrin alpha-IIb [K06476]
* Itga1 (117723779): integrin alpha-1 [K06480]
* Itga2 (117723944): integrin alpha-2 [K06481]
* Itga3 (117710875): integrin alpha-3 isoform X1 [K06482]
* Itga4 (117703740): integrin alpha-4 isoform X1 [K06483]
* Itga5 (117718748): integrin alpha-5 [K06484]
* Itga6 (117703057): integrin alpha-6 isoform X1 [K06485]
* Itgb3 (117710850): integrin beta-3 [K06493]
* Fcgr1a (117707525): high affinity immunoglobulin gamma Fc receptor I [K06498]
* Tfrc (117717751): transferrin receptor protein 1 [K06503]
* Gypa (117723446): LOW QUALITY PROTEIN: glycophorin-A [K06575]
* 117724116: class II histocompatibility antigen, M alpha chain [K06752]
* 117724153: rano class II histocompatibility antigen, D-1 beta chain-like isoform X1 [K06752]
* 117724155: H-2 class II histocompatibility antigen, I-E beta chain [K06752]
* 117724265: HLA class II histocompatibility antigen, DP beta 1 chain-like [K06752]
* 117724266: rano class II histocompatibility antigen, B-1 beta chain-like [K06752]
* 117724267: H-2 class II histocompatibility antigen, E-U alpha chain [K06752]
* 117724439: H-2 class II histocompatibility antigen, E-U alpha chain-like [K06752]
* 117724491: HLA class II histocompatibility antigen, DO alpha chain [K06752]
* 117724498: RLA class II histocompatibility antigen, DP alpha-1 chain [K06752]
* 117724568: H-2 class II histocompatibility antigen, I-E alpha chain-like [K06752]
* 117724845: class II histocompatibility antigen, M beta 1 chain [K06752]
* 117724929: HLA class II histocompatibility antigen, DO beta chain [K06752]
* 117724945: H-2 class II histocompatibility antigen, A beta chain [K06752]
* 117724946: H-2 class II histocompatibility antigen, A-R alpha chain-like [K06752]
* Thpo (117718059): thrombopoietin [K06854]
* Anpep (117721580): aminopeptidase N [K11140; EC 3.4.11.2]

This pathway is Hematopoietic cell lineage - Arvicanthis niloticus (African grass rat).
KEGG pathway anu04640
Class: Organismal Systems > Immune system
